A KEGG organism pathway
Organism: Kytococcus sedentarius (Prokaryotes > Bacteria > Actinomycetota > Kytococcus)
Genes are placed on KEGG's reference pathway by orthology. The organism may not use every step.

## Reactions
  Palmitoyl-CoA => trans-Hexadec-2-enoyl-CoA. Palmitoyl-CoA + FAD <=> trans-Hexadec-2-enoyl-CoA + FADH2 (R01279, EC 1.3.3.6). Catalysed by acyl-CoA oxidase: Ksed_21270.
  trans-Hexadec-2-enoyl-CoA <=> (S)-3-Hydroxyhexadecanoyl-CoA. (S)-3-Hydroxyhexadecanoyl-CoA <=> trans-Hexadec-2-enoyl-CoA + H2O (R04738, EC 4.2.1.17). Catalysed by enoyl-CoA hydratase: Ksed_09590, Ksed_19110.
  Tetradecanoyl-CoA => trans-Tetradec-2-enoyl-CoA. Tetradecanoyl-CoA + FAD <=> trans-Tetradec-2-enoyl-CoA + FADH2 (R03990, EC 1.3.3.6). Catalysed by acyl-CoA oxidase: Ksed_21270.
  trans-Tetradec-2-enoyl-CoA <=> (S)-3-Hydroxytetradecanoyl-CoA. (S)-3-Hydroxytetradecanoyl-CoA <=> trans-Tetradec-2-enoyl-CoA + H2O (R04740, EC 4.2.1.17). Catalysed by enoyl-CoA hydratase: Ksed_09590, Ksed_19110.
  Lauroyl-CoA => 2-trans-Dodecenoyl-CoA. Lauroyl-CoA + FAD <=> 2-trans-Dodecenoyl-CoA + FADH2 (R03857, EC 1.3.3.6). Catalysed by acyl-CoA oxidase: Ksed_21270.
  2-trans-Dodecenoyl-CoA <=> (S)-3-Hydroxydodecanoyl-CoA. (S)-3-Hydroxydodecanoyl-CoA <=> 2-trans-Dodecenoyl-CoA + H2O (R04170, EC 4.2.1.17). Catalysed by enoyl-CoA hydratase: Ksed_09590, Ksed_19110.
  Decanoyl-CoA => trans-Dec-2-enoyl-CoA. Decanoyl-CoA + FAD <=> trans-Dec-2-enoyl-CoA + FADH2 (R04754, EC 1.3.3.6). Catalysed by acyl-CoA oxidase: Ksed_21270.
  trans-Dec-2-enoyl-CoA <=> (S)-Hydroxydecanoyl-CoA. (S)-Hydroxydecanoyl-CoA <=> trans-Dec-2-enoyl-CoA + H2O (R04744, EC 4.2.1.17). Catalysed by enoyl-CoA hydratase: Ksed_09590, Ksed_19110.
  Octanoyl-CoA => trans-Oct-2-enoyl-CoA. Octanoyl-CoA + FAD <=> trans-Oct-2-enoyl-CoA + FADH2 (R03777, EC 1.3.3.6). Catalysed by acyl-CoA oxidase: Ksed_21270.
  trans-Oct-2-enoyl-CoA <=> (S)-3-Hydroxyoctanoyl-CoA. (S)-3-Hydroxyoctanoyl-CoA <=> trans-Oct-2-enoyl-CoA + H2O (R04746, EC 4.2.1.17). Catalysed by enoyl-CoA hydratase: Ksed_09590, Ksed_19110.
  Hexanoyl-CoA => trans-Hex-2-enoyl-CoA. Hexanoyl-CoA + FAD <=> trans-Hex-2-enoyl-CoA + FADH2 (R04751, EC 1.3.3.6). Catalysed by acyl-CoA oxidase: Ksed_21270.
  trans-Hex-2-enoyl-CoA <=> (S)-Hydroxyhexanoyl-CoA. (S)-Hydroxyhexanoyl-CoA <=> trans-Hex-2-enoyl-CoA + H2O (R04749, EC 4.2.1.17). Catalysed by enoyl-CoA hydratase: Ksed_09590, Ksed_19110.
  3-Oxohexanoyl-CoA <=> Butanoyl-CoA + Acetyl-CoA. Acetyl-CoA + Butanoyl-CoA <=> CoA + 3-Oxohexanoyl-CoA (R01177, EC 2.3.1.9). Catalysed by acetyl-CoA C-acetyltransferase: Ksed_07120, Ksed_09440, Ksed_21250.
  Butanoyl-CoA => Crotonoyl-CoA. Butanoyl-CoA + FAD <=> FADH2 + Crotonoyl-CoA (R01175, EC 1.3.3.6). Catalysed by acyl-CoA oxidase: Ksed_21270.
  Crotonoyl-CoA <=> (S)-3-Hydroxybutanoyl-CoA. (S)-3-Hydroxybutanoyl-CoA <=> Crotonoyl-CoA + H2O (R03026, EC 4.2.1.17). Catalysed by enoyl-CoA hydratase: Ksed_09590, Ksed_19110.
  Acetoacetyl-CoA <=> Acetyl-CoA. 2 Acetyl-CoA <=> CoA + Acetoacetyl-CoA (R00238, EC 2.3.1.9). Catalysed by acetyl-CoA C-acetyltransferase: Ksed_07120, Ksed_09440, Ksed_21250.
  Hexadecanoic acid <=> Palmitoyl-CoA. ATP + Hexadecanoic acid + CoA <=> AMP + Palmitoyl-CoA + Diphosphate (R01280, EC 6.2.1.3). Catalysed by long-chain-fatty-acid---CoA ligase: Ksed_01070, Ksed_01120, Ksed_16820.
  Primary alcohol <=> Aldehyde. Primary alcohol + NAD+ <=> Aldehyde + NADH + H+ (R00623, EC 1.1.1.1). Catalysed by alcohol dehydrogenase: Ksed_22500; S-(hydroxymethyl)glutathione dehydrogenase / alcohol dehydrogenase: Ksed_25570.
  Aldehyde <=> Fatty acid. Aldehyde + NAD+ + H2O <=> Fatty acid + NADH + H+ (R00631, EC 1.2.1.3). Catalysed by aldehyde dehydrogenase (NAD+): Ksed_14840.

## Compounds on the reference map, across all species
CoA; Acetyl-CoA; Aldehyde; Butanoyl-CoA; Palmitoyl-CoA; Fatty acid; Primary alcohol; Acyl-carrier protein; Hexadecanoic acid; Acetoacetyl-CoA; Reduced rubredoxin; Oxidized rubredoxin; Glutarate; Hexadecanal; Glutaryl-CoA; Long-chain fatty acid; 1-Hexadecanol; Crotonoyl-CoA; (S)-3-Hydroxybutanoyl-CoA; Alkane; Lauroyl-CoA; Octanoyl-CoA; Tetradecanoyl-CoA; L-Palmitoylcarnitine; 2-trans-Dodecenoyl-CoA; omega-Hydroxy fatty acid; (R)-3-Hydroxybutanoyl-CoA; alpha-Hydroxy fatty acid; (S)-3-Hydroxyhexadecanoyl-CoA; 3-Oxopalmitoyl-CoA; (S)-3-Hydroxytetradecanoyl-CoA; 3-Oxotetradecanoyl-CoA; (S)-3-Hydroxydodecanoyl-CoA; 3-Oxododecanoyl-CoA; (S)-Hydroxydecanoyl-CoA; 3-Oxodecanoyl-CoA; (S)-3-Hydroxyoctanoyl-CoA; 3-Oxooctanoyl-CoA; (S)-Hydroxyhexanoyl-CoA; 3-Oxohexanoyl-CoA; Hexanoyl-CoA; trans-Hex-2-enoyl-CoA; trans-Hexadec-2-enoyl-CoA; trans-Tetradec-2-enoyl-CoA; Decanoyl-CoA; trans-Dec-2-enoyl-CoA; trans-Oct-2-enoyl-CoA; trans,cis-Lauro-2,6-dienoyl-CoA; cis,cis-3,6-Dodecadienoyl-CoA; Long-chain acyl-[acyl-carrier protein]

Name of this pathway: Fatty acid degradation - Kytococcus sedentarius
KEGG pathway kse00071
Class: Metabolism > Lipid metabolism

## Modules complete in this genome
  beta-Oxidation, acyl-CoA synthesis (M00086)

## Related pathways
  Citrate cycle (TCA cycle); Fatty acid biosynthesis; Glycerolipid metabolism; Glyoxylate and dicarboxylate metabolism; Butanoate metabolism
